MapMan bin: Cell cycle organisation > cell cycle control
Species: Cucumis sativus L.
Database: MapMan bin assignment (PLAZA 5.0)
Identifier: 13.1
Parent bin: Cell cycle organisation
Child terms with annotated genes: Cell cycle organisation > cell cycle control > cyclin-dependent regulation (77); Cell cycle organisation > cell cycle control > regulation (16)

Cell cycle organisation > cell cycle control > cyclin-dependent regulation (77):
CsaV3_4G029350, CsaV3_5G031210, CsaV3_2G031640, CsaV3_6G014430, CsaV3_4G000140, CsaV3_1G046690, CsaV3_2G005220, CsaV3_5G025710, CsaV3_4G034710, CsaV3_2G025350, CsaV3_7G008040, CsaV3_6G038710, CsaV3_4G035020, CsaV3_2G035200, CsaV3_1G014250, CsaV3_1G031990, CsaV3_6G038250, CsaV3_6G045120, CsaV3_6G042870, CsaV3_2G011460, CsaV3_5G035790, CsaV3_6G016910, CsaV3_2G016420, CsaV3_5G035600, CsaV3_4G025170,
CsaV3_5G012990, CsaV3_1G038950, CsaV3_4G025140, CsaV3_2G002150, CsaV3_6G043520, CsaV3_3G011030, CsaV3_2G028960, CsaV3_7G023020, CsaV3_5G014510, CsaV3_4G013560, CsaV3_3G046660, CsaV3_7G028110, CsaV3_5G027140, CsaV3_7G025920, CsaV3_3G018270, CsaV3_1G004160, CsaV3_1G042810, CsaV3_6G006470, CsaV3_3G010070, CsaV3_4G034820, CsaV3_2G024890, CsaV3_4G037240, CsaV3_1G014150, CsaV3_6G012330, CsaV3_2G026360,
CsaV3_4G024960, CsaV3_4G037650, CsaV3_7G008680, CsaV3_7G032940, CsaV3_3G042560, CsaV3_5G008200, CsaV3_6G013630, CsaV3_7G008310, CsaV3_4G017320, CsaV3_2G026460, CsaV3_4G027460, CsaV3_4G031270, CsaV3_3G029910, CsaV3_4G024290, CsaV3_3G034820, CsaV3_2G030100, CsaV3_2G032750, CsaV3_5G030480, CsaV3_6G034150, CsaV3_7G016240, CsaV3_4G004350, CsaV3_5G031850, CsaV3_6G009080, CsaV3_6G047810, CsaV3_1G034090,
CsaV3_2G019680, CsaV3_6G044060

Cell cycle organisation > cell cycle control > regulation (16):
- CsaV3_2G002160
- CsaV3_5G036930
- CsaV3_6G031550
- CsaV3_1G001850
- CsaV3_6G038510
- CsaV3_1G008200
- CsaV3_7G033170
- CsaV3_6G041000
- CsaV3_7G027590
- CsaV3_1G045720
- CsaV3_2G029450
- CsaV3_4G009290
- CsaV3_6G010160
- CsaV3_3G014420
- CsaV3_2G006500
- CsaV3_7G029010
